Organism: Enorma massiliensis. Proteins placed by automatic annotation (unreviewed entries).

Sub-pathway: carbamoyl phosphate from L-arginine
Step 1 of 2: arginine deiminase (EC 3.5.3.6). Genes: arcA (B5G21_03150, A0A1Y3U935)
  L-arginine + H2O = L-citrulline + NH4(+) [RHEA:19597]

Pathway: L-arginine degradation via ADI pathway (amino-acid degradation) in Enorma massiliensis.
